# inverted papilloma

Organism: Mus musculus
Source: Rat Genome Database disease ontology annotations
Evidence codes: ISO sequence orthology

A mucosal tumor of the urinary bladder or nasal cavity in which proliferating epithelium is invaginated beneath the surface and is more smoothly rounded than in other papillomas. (Stedman, 25th ed)

Genes annotated directly (4):
- Cdkn1a (cyclin dependent kinase inhibitor 1A): ISO PMID:19863319; ISO PMID:21608063
- Vegfa (vascular endothelial growth factor A): ISO PMID:12541477
- Hgf (hepatocyte growth factor): ISO PMID:22730814
- Kdr (kinase insert domain protein receptor): ISO PMID:12541477

Identifier: DOID:3179
Synonyms: Inverted Papillomas; squamous cell inverted papilloma
Parent terms: is a papilloma
